A KEGG organism pathway
Organism: Yoonia algicola (Prokaryotes > Bacteria > Alphaproteobacteria > Yoonia)
The steps and any description are KEGG's general ones. This genome's genes are matched to them by orthology.
Only part of this genome's gene assignments is listed here.

Reactions:
* L-Selenomethionine => Selenomethionyl-tRNA(Met). ATP + L-Selenomethionine + tRNA(Met) <=> AMP + Diphosphate + Selenomethionyl-tRNA(Met) (R04773, EC 6.1.1.10). Catalysed by methionyl-tRNA synthetase: metG (AABB28_09900).
* Selenite => Hydrogen selenide. Hydrogen selenide + 3 NADP+ + 3 H2O <=> Selenite + 3 NADPH + 5 H+ (R03596, EC 1.8.1.9). Catalysed by thioredoxin reductase (NADPH): trxB (AABB28_17855).
* Methylselenic acid => Methaneselenol. 2 NADPH + 2 H+ + Methylselenic acid <=> 2 NADP+ + 2 H2O + Methaneselenol (R09372, EC 1.8.1.9). Catalysed by thioredoxin reductase (NADPH): trxB.

Name of this pathway: Selenocompound metabolism - Yoonia algicola
KEGG pathway yag00450
Class: Metabolism > Metabolism of other amino acids
